Organism: Ruoffia halotolerans. Proteins placed by automatic annotation (unreviewed entries).

Member: anhydro-N-acetylmuramic acid kinase (EC 2.7.1.170). Genes: anmK (HW423_07875, A0A839A735)
  1,6-anhydro-N-acetyl-beta-muramate + ATP + H2O = N-acetyl-D-muramate 6-phosphate + ADP + H(+) [RHEA:24952]

Pathway: 1,6-anhydro-N-acetylmuramate degradation (amino-sugar metabolism) in Ruoffia halotolerans.
